superpathway of purine nucleotides de novo biosynthesis I

Organism: Oropetium thomaeum
Source: OthomaeumCyc enzyme list, placed on PMN pathways by enzyme name (computationally predicted pathway/genome database)

Identifier: PWY-841
Synonyms: purine biosynthesis 2
Pathway class: Purine Nucleotide De Novo Biosynthesis
Sub-pathways: guanosine deoxyribonucleotides de novo biosynthesis I; guanosine ribonucleotides de novo biosynthesis; adenosine ribonucleotides de novo biosynthesis; inosine-5'-phosphate biosynthesis II; 5-aminoimidazole ribonucleotide biosynthesis I
Linked pathways: glycine -> glycine biosynthesis I
Evidence in the reference record: computational

Summary (from the reference record of this pathway):
Purine nucleotides participate in many aspects of cellular metabolism including the structure of DNA and RNA, serving as enzyme cofactors, functioning in cellular signaling, acting as phosphate group donors, and generating cellular energy. Maintenance of the proper balance of intracellular pools of these nucleotides is critical to normal function. This occurs through a combination of de novo biosynthesis and salvage pathways for pre-existing purine bases, nucleosides and nucleotides. The de novo biosynthetic pathway for purine nucleotides is highly conserved among organisms, but its regulation and the organization of the genes encoding the enzymes vary. This fourteen step pathway contains ten steps that branch at IMP to form AMP and GMP, each in two steps. Regulation of the pathway has been well studied in microbes such as Escherichia coli, Bacillus subtilis and Saccharomyces cerevisiae, but little is known about its regulation in higher eukaryotes (metazoa and plants [PMID 8938402]). The pathway appears to vary in archaea [PMID 9150241]. Some organisms, such as the mycoplasmas, do not biosynthesize purine and pyrimidine bases de novo and must rely on salvage pathways [PMID 11737647]. In Saccharomyces cerevisiae regulation of the pathway occurs at both the enzyme level as shown in this pathway, and at the genetic level. For example, at the genetic level positive-acting regulatory proteins Bas1 and Pho2 and biosynthetic intermediates 5'-phosphoribosyl-4-(N-succinocarboxamide)-5-aminoimidazole and/or 5-amino-1-(5-phospho-D-ribosyl)imidazole-4-carboxamide are required to derepress ADE gene expression. Reviewed in [PMID 17052198] and [PMID 1574589].

Reactions in order:
[5-aminoimidazole ribonucleotide biosynthesis I]
1. 5-phospho-α-D-ribose 1-diphosphate + L-glutamine + H2O => 5-phospho-β-D-ribosylamine + diphosphate + L-glutamate (EC 2.4.2.14; PRPPAMIDOTRANS-RXN)
   enzyme: amidophosphoribosyltransferase, encoded by Oropetium_20150105_12936, Oropetium_20150105_05021
2. 5-phospho-β-D-ribosylamine + ATP + glycine => H+ + ADP + phosphate + N1-(5-phospho-β-D-ribosyl)glycinamide (EC 6.3.4.13; GLYRIBONUCSYN-RXN)
   no enzyme is linked to this step in the database
3. an N10-formyltetrahydrofolate + N1-(5-phospho-β-D-ribosyl)glycinamide => a tetrahydrofolate + N2-formyl-N1-(5-phospho-β-D-ribosyl)glycinamide + H+ (EC 2.1.2.2; GART-RXN)
   enzyme: phosphoribosylglycinamide formyltransferase, encoded by Oropetium_20150105_20886
4. ATP + N2-formyl-N1-(5-phospho-β-D-ribosyl)glycinamide + L-glutamine + H2O => H+ + L-glutamate + ADP + phosphate + 2-(formamido)-N1-(5-phospho-β-D-ribosyl)acetamidine (EC 6.3.5.3; FGAMSYN-RXN)
   enzyme: phosphoribosylformylglycinamide synthetase, encoded by Oropetium_20150105_02823, Oropetium_20150105_19887
5. ATP + 2-(formamido)-N1-(5-phospho-β-D-ribosyl)acetamidine => H+ + ADP + phosphate + 5-amino-1-(5-phospho-β-D-ribosyl)imidazole (EC 6.3.3.1; AIRS-RXN)
   enzyme: phosphoribosylformylglycinamide cyclo-ligase, encoded by Oropetium_20150105_17718, Oropetium_20150105_03175
[inosine-5'-phosphate biosynthesis II]
6. 5-amino-1-(5-phospho-β-D-ribosyl)imidazole + CO2 <=> 2 H+ + 5-amino-1-(5-phospho-D-ribosyl)imidazole-4-carboxylate (EC 4.1.1.21; AIRCARBOXY-RXN)
   enzyme: phosphoribosylaminoimidazole carboxylase, encoded by Oropetium_20150105_17978, Oropetium_20150105_22339
7. ATP + 5-amino-1-(5-phospho-D-ribosyl)imidazole-4-carboxylate + L-aspartate => H+ + ADP + phosphate + 5'-phosphoribosyl-4-(N-succinocarboxamide)-5-aminoimidazole (EC 6.3.2.6; SAICARSYN-RXN)
   enzyme: phosphoribosylaminoimidazole-succinocarboxamide synthase, encoded by Oropetium_20150105_05633
8. 5'-phosphoribosyl-4-(N-succinocarboxamide)-5-aminoimidazole => fumarate + 5-amino-1-(5-phospho-D-ribosyl)imidazole-4-carboxamide (EC 4.3.2.2; AICARSYN-RXN)
   enzyme: 5'-phosphoribosyl-4-(N-succinocarboxamide)-5-aminoimidazole lyase, encoded by Oropetium_20150105_01135
9. an N10-formyltetrahydrofolate + 5-amino-1-(5-phospho-D-ribosyl)imidazole-4-carboxamide => a tetrahydrofolate + 5-formamido-1-(5-phospho-D-ribosyl)-imidazole-4-carboxamide (EC 2.1.2.3; AICARTRANSFORM-RXN)
   enzyme: AICAR transformylase, encoded by Oropetium_20150105_13993, Oropetium_20150105_01679
10. 5-formamido-1-(5-phospho-D-ribosyl)-imidazole-4-carboxamide => IMP + H2O (EC 3.5.4.10; IMPCYCLOHYDROLASE-RXN)
   enzyme: IMP cyclohydrolase, encoded by Oropetium_20150105_13993, Oropetium_20150105_01679
[guanosine ribonucleotides de novo biosynthesis]
11. IMP + H2O + NAD+ <=> XMP + NADH + H+ (EC 1.1.1.205; IMP-DEHYDROG-RXN)
   enzyme: inosine 5'-monophosphate dehydrogenase, encoded by Oropetium_20150105_07762, Oropetium_20150105_04656, Oropetium_20150105_25640
12. XMP + H2O + L-glutamine + ATP => 2 H+ + L-glutamate + GMP + diphosphate + AMP (EC 6.3.5.2; GMP-SYN-GLUT-RXN)
   enzyme: xanthosine-5'-phosphate:L-glutamine amido-ligase (AMP-forming), encoded by Oropetium_20150105_25535
13. ATP + GMP <=> ADP + GDP (EC 2.7.4.8; GUANYL-KIN-RXN)
   enzyme: guanylate kinase, encoded by Oropetium_20150105_24148, Oropetium_20150105_01165
14. ATP + GDP => ADP + GTP (EC 2.7.4.6; GDPKIN-RXN)
   no enzyme is linked to this step in the database
[guanosine deoxyribonucleotides de novo biosynthesis I]
15. GDP + a reduced thioredoxin => dGDP + an oxidized thioredoxin + H2O (EC 1.17.4.1; GDPREDUCT-RXN)
   enzyme: ribonucleoside-diphosphate reductase, encoded by Oropetium_20150105_17399, Oropetium_20150105_16015, Oropetium_20150105_04555
16. ATP + dGDP => ADP + dGTP (EC 2.7.4.6; DGDPKIN-RXN)
   no enzyme is linked to this step in the database
[adenosine ribonucleotides de novo biosynthesis]
17. L-aspartate + IMP + GTP => adenylosuccinate + phosphate + GDP + 2 H+ (EC 6.3.4.4; ADENYLOSUCCINATE-SYNTHASE-RXN)
   enzyme: adenylosuccinate synthetase, encoded by Oropetium_20150105_23556, Oropetium_20150105_08104
18. adenylosuccinate => AMP + fumarate (EC 4.3.2.2; AMPSYN-RXN)
   enzyme: adenylosuccinate lyase, encoded by Oropetium_20150105_01135
19. ATP + AMP <=> 2 ADP (EC 2.7.4.3; ADENYL-KIN-RXN)
   enzyme: adenylate kinase, encoded by Oropetium_20150105_22631, Oropetium_20150105_13689, Oropetium_20150105_13773, Oropetium_20150105_25501, Oropetium_20150105_02031, Oropetium_20150105_24376, Oropetium_20150105_10653
[adenosine deoxyribonucleotides de novo biosynthesis I]
20. ADP + a reduced thioredoxin => dADP + an oxidized thioredoxin + H2O (EC 1.17.4.1; ADPREDUCT-RXN)
21. ATP + dADP => ADP + dATP (EC 2.7.4.6; DADPKIN-RXN)
   no enzyme is linked to this step in the database

Genes (31): Oropetium_20150105_12936, Oropetium_20150105_05021, Oropetium_20150105_20886, Oropetium_20150105_02823, Oropetium_20150105_19887, Oropetium_20150105_17718, Oropetium_20150105_03175, Oropetium_20150105_17978, Oropetium_20150105_22339, Oropetium_20150105_05633, Oropetium_20150105_01135, Oropetium_20150105_13993, Oropetium_20150105_01679, Oropetium_20150105_07762, Oropetium_20150105_04656, Oropetium_20150105_25640, Oropetium_20150105_25535, Oropetium_20150105_24148, Oropetium_20150105_01165, Oropetium_20150105_17399, Oropetium_20150105_16015, Oropetium_20150105_04555, Oropetium_20150105_23556, Oropetium_20150105_08104, Oropetium_20150105_22631, Oropetium_20150105_13689, Oropetium_20150105_13773, Oropetium_20150105_25501, Oropetium_20150105_02031, Oropetium_20150105_24376, Oropetium_20150105_10653
